Organism: Anthoceros agrestis
Source: MapMan bin assignment (PLAZA 5.0)

Genes assigned to this bin (2):
- AagrBONN_evm.TU.Sc2ySwM_344.1252
- AagrBONN_evm.TU.Sc2ySwM_344.2369

MapMan bin: Solute transport > carrier-mediated transport > MFS superfamily > SP family > inositol transporter (INT)
Identifier: 24.2.2.1.3
Parent bin: Solute transport > carrier-mediated transport > MFS superfamily > SP family
